A KEGG organism pathway
Organism: Leptothermofonsia sichuanensis (Prokaryotes > Bacteria > Cyanobacteriota > Leptothermofonsia)
Genes are placed on KEGG's reference pathway by orthology. The organism may not use every step.

[Reactions]
  UDP-glucose <=> UDP-glucuronate. UDP-glucose + H2O + 2 NAD+ <=> UDP-glucuronate + 2 NADH + 2 H+ (R00286, EC 1.1.1.22). Catalysed by UDPglucose 6-dehydrogenase: J5X98_20540, J5X98_20815.
  Xylitol <=> D-Xylulose. Xylitol + NAD+ <=> D-Xylulose + NADH + H+ (R01896, EC 1.1.1.14). Catalysed by L-iditol 2-dehydrogenase: J5X98_05665, J5X98_12740.
  D-Ribulose 5-phosphate <=> D-Xylulose 5-phosphate (R01529, EC 5.1.3.1). Catalysed by ribulose-phosphate 3-epimerase: J5X98_19505.
  D-Ribulose <=> D-Ribulose 5-phosphate. ATP + D-Ribulose <=> ADP + D-Ribulose 5-phosphate (R01526, EC 2.7.1.47). Catalysed by D-ribulokinase: J5X98_03060.

This pathway is Pentose and glucuronate interconversions - Leptothermofonsia sichuanensis.
KEGG pathway lsk00040
Class: Metabolism > Carbohydrate metabolism
